Organism: Pontivivens marinum. Proteins placed by automatic annotation (unreviewed entries).

Sub-pathway: (S)-tetrahydrodipicolinate from L-aspartate
Step 1 of 4: aspartate kinase (EC 2.7.2.4). Genes: SAMN06273572_105211 (A0A2C9CU51)
  L-aspartate + ATP = 4-phospho-L-aspartate + ADP [RHEA:23776]
Step 2 of 4: aspartate-semialdehyde dehydrogenase (EC 1.2.1.11). Genes: asd (SAMN06273572_101862, A0A2C9CP76)
  L-aspartate 4-semialdehyde + phosphate + NADP(+) = 4-phospho-L-aspartate + NADPH + H(+) [RHEA:24284]
Step 3 of 4: 4-hydroxy-tetrahydrodipicolinate synthase (EC 4.3.3.7). Genes: dapA (SAMN06273572_10589, A0A2C9CTS2)
  L-aspartate 4-semialdehyde + pyruvate = (2S,4S)-4-hydroxy-2,3,4,5-tetrahydrodipicolinate + H2O + H(+) [RHEA:34171]
Step 4 of 4: 4-hydroxy-tetrahydrodipicolinate reductase (EC 1.17.1.8). Genes: dapB (SAMN06273572_10576, A0A2C9CTK4)
  (S)-2,3,4,5-tetrahydrodipicolinate + NADP(+) + H2O = (2S,4S)-4-hydroxy-2,3,4,5-tetrahydrodipicolinate + NADPH + H(+) [RHEA:35331]
  (S)-2,3,4,5-tetrahydrodipicolinate + NAD(+) + H2O = (2S,4S)-4-hydroxy-2,3,4,5-tetrahydrodipicolinate + NADH + H(+) [RHEA:35323]

Sub-pathway: LL-2,6-diaminopimelate from (S)-tetrahydrodipicolinate (succinylase route)
Step 1 of 3: 2,3,4,5-tetrahydropyridine-2,6-dicarboxylate N-succinyltransferase (EC 2.3.1.117). Genes: dapD (SAMN06273572_10288, A0A2C9CQ70)
  (S)-2,3,4,5-tetrahydrodipicolinate + succinyl-CoA + H2O = (S)-2-succinylamino-6-oxoheptanedioate + CoA [RHEA:17325]
Step 3 of 3: succinyl-diaminopimelate desuccinylase (EC 3.5.1.18). Genes: dapE (SAMN06273572_10294, A0A2C9CQB1)
  N-succinyl-(2S,6S)-2,6-diaminopimelate + H2O = (2S,6S)-2,6-diaminopimelate + succinate [RHEA:22608]

Sub-pathway: DL-2,6-diaminopimelate from LL-2,6-diaminopimelate
Step 1 of 1: diaminopimelate epimerase (EC 5.1.1.7). Genes: dapF (SAMN06273572_104259, A0A2C9CVX9)
  (2S,6S)-2,6-diaminopimelate = meso-2,6-diaminopimelate [RHEA:15393]

Sub-pathway: L-lysine from DL-2,6-diaminopimelate
Step 1 of 1: diaminopimelate decarboxylase (EC 4.1.1.20). Genes: lysA (SAMN06273572_10379, A0A2C9CS43)
  meso-2,6-diaminopimelate + H(+) = L-lysine + CO2 [RHEA:15101]

Pathway: L-lysine biosynthesis via DAP pathway (amino-acid biosynthesis) in Pontivivens marinum.
